MIXL1
Organism: Homo sapiens
Evidence: text mining, prediction, high-throughput screens or automatic expansion of pathway diagrams; not curated as such by hand
Identifier: Q9H2W2
Protein name: Homeobox protein MIXL1

Text-mined or predicted regulation:
- GSC (Homeobox protein goosecoid) induces transcription of MIXL1 [ExTRI; PMID 17568773, 18336814]
- E2F4 (Transcription factor E2F4) regulates transcription of MIXL1 [HTRIdb, PAZAR, DoRothEA confidence D; PMID 17531812]
- MIXL1 (Homeobox protein MIXL1) induces transcription of MIXL1 [ExTRI; PMID 15982639]
- Transcription factors without a cited paper, each regulates transcription of MIXL1: CTCF [PAZAR, DoRothEA confidence D]; MEF2B, SMAD4 [ReMap, DoRothEA confidence D]